Erysipelothrix sp. Poltava

Carbohydrate-active enzymes of this genome, by CAZy family (locus or protein name [GenBank protein]).
Taxonomy ID: 2935859
Lineage: cellular organisms; Bacteria; Bacillati; Bacillota; Erysipelotrichia; Erysipelotrichales; Erysipelotrichaceae; Erysipelothrix; unclassified Erysipelothrix
Glycoside Hydrolases (GH) in 21 proteins; GlycosylTransferases (GT) in 12 proteins; Polysaccharide Lyases (PL) in 4 proteins; Carbohydrate Esterases (CE) in 4 proteins; Carbohydrate-Binding Modules (CBM) in 8 proteins

GH1 (1): MX850_05100 [UPU40044.1]
GH2 (1): MX850_01750 [UPU39524.1]
GH20 (2): MX850_01400 (fragment) [UPU39476.1]; MX850_05240 [UPU40068.1]
GH33+CBM32 (1): MX850_04700 (fragment) [UPU39973.1]
GH38 (4): MX850_05115 (fragment) [UPU40047.1]; MX850_05105 (fragment) [UPU40045.1]; MX850_05110 (fragment) [UPU40046.1]; MX850_05120 (fragment) [UPU40048.1]
GH85 (2): MX850_00185 (fragment) [UPU39274.1]; MX850_00180 (fragment) [UPU39273.1]
GH88 (4): MX850_10430 (fragment) [UPU38965.1]; MX850_10440 (fragment) [UPU38967.1]; MX850_10425 (fragment) [UPU38964.1]; MX850_10435 (fragment) [UPU38966.1]
GH92 (1): MX850_05140 (fragment) [UPU40051.1]
GH110 (1): MX850_05655 (fragment) [UPU40128.1]
GH125 (1): MX850_05125 [UPU40049.1]
GH170 (2): MX850_02300 (fragment) [UPU39609.1]; MX850_11060 [UPU39050.1]
GT2 (1): MX850_08820 [UPU38708.1]
GT4 (5): MX850_08810 (fragment) [UPU38707.1]; MX850_05735 (fragment) [UPU40141.1]; MX850_02360 [UPU39620.1]; MX850_02395 (fragment) [UPU40246.1]; MX850_00670 [UPU39361.1]
GT51 (3): MX850_00870 (fragment) [UPU39388.1]; MX850_00865 (fragment) [UPU39387.1]; MX850_01005 [UPU39409.1]
GT119 (1): MX850_00235 [UPU39282.1]
GT121 (1): MX850_04390 [UPU39921.1]
GT122 (1): MX850_08825 (fragment) [UPU38709.1]
PL8 (2): MX850_05775 (fragment) [UPU40148.1]; MX850_10520 (fragment) [UPU38978.1]
PL12 (2): MX850_10470 (fragment) [UPU38971.1]; MX850_10465 (fragment) [UPU38970.1]
CE4 (1): MX850_02840 [UPU39693.1]
CE9 (3): MX850_10555 (fragment) [UPU38984.1]; MX850_10565 (fragment) [UPU38986.1]; MX850_10560 (fragment) [UPU38985.1]
CBM16+GH16 (1): MX850_05260 [UPU40070.1]
CBM40 (2): MX850_04690 (fragment) [UPU39971.1]; MX850_04695 (fragment) [UPU39972.1]
CBM50 (2): MX850_07780 [UPU38562.1]; MX850_07795 [UPU38565.1]
CBM71 (2): MX850_01760 (fragment) [UPU39525.1]; MX850_01770 [UPU39527.1]